# Pavir.8KG138700 targets (part 2 of 4)

Organism: Panicum virgatum
Source: PlantRegMap
Method: promoter motif matches that lie in conserved elements or pass the FunTFBS conservation filter

Targets with a motif in a conserved element, continued:
Pavir.1NG123000 Pavir.1NG124500 Pavir.1NG128300 Pavir.1NG133200 Pavir.1NG139600 Pavir.1NG147100 Pavir.1NG153500 Pavir.1NG154000 Pavir.1NG156500 Pavir.1NG178200 Pavir.1NG178300 Pavir.1NG181600 Pavir.1NG185800 Pavir.1NG185900 Pavir.1NG187700 Pavir.1NG192100 Pavir.1NG197600 Pavir.1NG201600 Pavir.1NG206200 Pavir.1NG217800 Pavir.1NG218100 Pavir.1NG220100 Pavir.1NG221700 Pavir.1NG222900 Pavir.1NG223200
Pavir.1NG223300 Pavir.1NG225500 Pavir.1NG230000 Pavir.1NG231600 Pavir.1NG238300 Pavir.1NG238700 Pavir.1NG240100 Pavir.1NG241900 Pavir.1NG243700 Pavir.1NG252200 Pavir.1NG252500 Pavir.1NG258600 Pavir.1NG260900 Pavir.1NG261600 Pavir.1NG262600 Pavir.1NG262700 Pavir.1NG263100 Pavir.1NG263900 Pavir.1NG264800 Pavir.1NG272100 Pavir.1NG276100 Pavir.1NG276700 Pavir.1NG279600 Pavir.1NG280700 Pavir.1NG281200
Pavir.1NG282400 Pavir.1NG283800 Pavir.1NG286700 Pavir.1NG288000 Pavir.1NG289900 Pavir.1NG291300 Pavir.1NG293000 Pavir.1NG293700 Pavir.1NG294600 Pavir.1NG297000 Pavir.1NG299100 Pavir.1NG300600 Pavir.1NG303800 Pavir.1NG304900 Pavir.1NG309000 Pavir.1NG311600 Pavir.1NG317200 Pavir.1NG319200 Pavir.1NG323400 Pavir.1NG326300 Pavir.1NG329100 Pavir.1NG330100 Pavir.1NG332600 Pavir.1NG338500 Pavir.1NG341700
Pavir.1NG342900 Pavir.1NG343100 Pavir.1NG350200 Pavir.1NG352400 Pavir.1NG354200 Pavir.1NG355900 Pavir.1NG356400 Pavir.1NG360000 Pavir.1NG360400 Pavir.1NG361000 Pavir.1NG366700 Pavir.1NG371100 Pavir.1NG371900 Pavir.1NG372000 Pavir.1NG374300 Pavir.1NG377400 Pavir.1NG378900 Pavir.1NG379200 Pavir.1NG380600 Pavir.1NG381300 Pavir.1NG381500 Pavir.1NG382100 Pavir.1NG382200 Pavir.1NG382400 Pavir.1NG382900
Pavir.1NG386400 Pavir.1NG386700 Pavir.1NG388500 Pavir.1NG390800 Pavir.1NG391800 Pavir.1NG394700 Pavir.1NG397900 Pavir.1NG401000 Pavir.1NG401100 Pavir.1NG404400 Pavir.1NG404700 Pavir.1NG404900 Pavir.1NG409100 Pavir.1NG409600 Pavir.1NG411500 Pavir.1NG413000 Pavir.1NG413100 Pavir.1NG414400 Pavir.1NG418300 Pavir.1NG418500 Pavir.1NG419000 Pavir.1NG421500 Pavir.1NG422500 Pavir.1NG422600 Pavir.1NG423000
Pavir.1NG424400 Pavir.1NG424700 Pavir.1NG424900 Pavir.1NG425300 Pavir.1NG426400 Pavir.1NG433800 Pavir.1NG439300 Pavir.1NG439700 Pavir.1NG440700 Pavir.1NG446600 Pavir.1NG449100 Pavir.1NG450500 Pavir.1NG451300 Pavir.1NG453200 Pavir.1NG454200 Pavir.1NG455900 Pavir.1NG456100 Pavir.1NG457500 Pavir.1NG457900 Pavir.1NG458100 Pavir.1NG460600 Pavir.1NG463700 Pavir.1NG464700 Pavir.1NG465400 Pavir.1NG468000
Pavir.1NG469000 Pavir.1NG472800 Pavir.1NG473900 Pavir.1NG474000 Pavir.1NG475000 Pavir.1NG475200 Pavir.1NG476300 Pavir.1NG477000 Pavir.1NG479100 Pavir.1NG480800 Pavir.1NG485000 Pavir.1NG486100 Pavir.1NG488900 Pavir.1NG494500 Pavir.1NG497500 Pavir.1NG497900 Pavir.1NG500300 Pavir.1NG501500 Pavir.1NG501600 Pavir.1NG501900 Pavir.1NG503700 Pavir.1NG509100 Pavir.1NG509500 Pavir.1NG512200 Pavir.1NG513700
Pavir.1NG515000 Pavir.1NG515300 Pavir.1NG516600 Pavir.1NG516800 Pavir.1NG519500 Pavir.1NG520100 Pavir.1NG523300 Pavir.1NG525200 Pavir.1NG526700 Pavir.1NG527000 Pavir.1NG529700 Pavir.1NG530200 Pavir.1NG533000 Pavir.1NG537100 Pavir.1NG537800 Pavir.1NG540900 Pavir.1NG541500 Pavir.1NG544000 Pavir.1NG544700 Pavir.1NG545500 Pavir.1NG551100 Pavir.1NG554400 Pavir.1NG554500 Pavir.1NG555000 Pavir.1NG556600
Pavir.1NG556700 Pavir.1NG558500 Pavir.1NG558900 Pavir.1NG559800 Pavir.1NG559900 Pavir.1NG560300 Pavir.1NG560600 Pavir.1NG560700 Pavir.1NG561000 Pavir.1NG561400 Pavir.1NG561600 Pavir.1NG563000 Pavir.1NG563300 Pavir.1NG565400 Pavir.2KG005600 Pavir.2KG008300 Pavir.2KG010600 Pavir.2KG012900 Pavir.2KG014300 Pavir.2KG023800 Pavir.2KG035300 Pavir.2KG040800 Pavir.2KG042800 Pavir.2KG043000 Pavir.2KG047600
Pavir.2KG049900 Pavir.2KG051500 Pavir.2KG054400 Pavir.2KG056300 Pavir.2KG063300 Pavir.2KG063400 Pavir.2KG064000 Pavir.2KG064300 Pavir.2KG065100 Pavir.2KG066400 Pavir.2KG068000 Pavir.2KG068500 Pavir.2KG071100 Pavir.2KG071300 Pavir.2KG071900 Pavir.2KG074600 Pavir.2KG083900 Pavir.2KG085700 Pavir.2KG086900 Pavir.2KG087200 Pavir.2KG087900 Pavir.2KG088500 Pavir.2KG089600 Pavir.2KG094300 Pavir.2KG100100
Pavir.2KG100900 Pavir.2KG101200 Pavir.2KG101600 Pavir.2KG101800 Pavir.2KG107000 Pavir.2KG109000 Pavir.2KG115000 Pavir.2KG117800 Pavir.2KG118800 Pavir.2KG121100 Pavir.2KG121200 Pavir.2KG133700 Pavir.2KG134300 Pavir.2KG134600 Pavir.2KG135400 Pavir.2KG136000 Pavir.2KG136300 Pavir.2KG137000 Pavir.2KG139200 Pavir.2KG140700 Pavir.2KG144700 Pavir.2KG145900 Pavir.2KG148100 Pavir.2KG148400 Pavir.2KG154800
Pavir.2KG156800 Pavir.2KG159300 Pavir.2KG160500 Pavir.2KG164000 Pavir.2KG167700 Pavir.2KG176500 Pavir.2KG192300 Pavir.2KG192400 Pavir.2KG199400 Pavir.2KG204700 Pavir.2KG205700 Pavir.2KG215400 Pavir.2KG219300 Pavir.2KG222400 Pavir.2KG223100 Pavir.2KG226200 Pavir.2KG227300 Pavir.2KG227700 Pavir.2KG228200 Pavir.2KG229400 Pavir.2KG233900 Pavir.2KG237700 Pavir.2KG237800 Pavir.2KG245600 Pavir.2KG246200
Pavir.2KG247600 Pavir.2KG248800 Pavir.2KG250100 Pavir.2KG254600 Pavir.2KG260800 Pavir.2KG263200 Pavir.2KG265300 Pavir.2KG265900 Pavir.2KG268900 Pavir.2KG269700 Pavir.2KG269800 Pavir.2KG271000 Pavir.2KG272300 Pavir.2KG278200 Pavir.2KG278900 Pavir.2KG279300 Pavir.2KG279900 Pavir.2KG281800 Pavir.2KG286800 Pavir.2KG303900 Pavir.2KG305300 Pavir.2KG307000 Pavir.2KG308300 Pavir.2KG311500 Pavir.2KG314200
Pavir.2KG315800 Pavir.2KG317000 Pavir.2KG317800 Pavir.2KG320900 Pavir.2KG321000 Pavir.2KG321200 Pavir.2KG323500 Pavir.2KG327800 Pavir.2KG335000 Pavir.2KG336800 Pavir.2KG337000 Pavir.2KG337100 Pavir.2KG337500 Pavir.2KG340300 Pavir.2KG345200 Pavir.2KG347400 Pavir.2KG349700 Pavir.2KG350700 Pavir.2KG356600 Pavir.2KG356900 Pavir.2KG357000 Pavir.2KG357100 Pavir.2KG363100 Pavir.2KG363200 Pavir.2KG364500
Pavir.2KG364600 Pavir.2KG364900 Pavir.2KG365300 Pavir.2KG371600 Pavir.2KG372800 Pavir.2KG374000 Pavir.2KG376400 Pavir.2KG376600 Pavir.2KG376800 Pavir.2KG377200 Pavir.2KG379500 Pavir.2KG379900 Pavir.2KG380700 Pavir.2KG381500 Pavir.2KG381800 Pavir.2KG382900 Pavir.2KG384600 Pavir.2KG386300 Pavir.2KG386500 Pavir.2KG386600 Pavir.2KG386800 Pavir.2KG389200 Pavir.2KG390900 Pavir.2KG391800 Pavir.2KG394600
Pavir.2KG397300 Pavir.2KG397400 Pavir.2KG399600 Pavir.2KG399700 Pavir.2KG402800 Pavir.2KG404800 Pavir.2KG405300 Pavir.2KG407700 Pavir.2KG410200 Pavir.2KG414100 Pavir.2KG415900 Pavir.2KG416600 Pavir.2KG421300 Pavir.2KG421800 Pavir.2KG422300 Pavir.2KG425700 Pavir.2KG427100 Pavir.2KG431700 Pavir.2KG433300 Pavir.2KG434100 Pavir.2KG437300 Pavir.2KG437400 Pavir.2KG441800 Pavir.2KG441900 Pavir.2KG442100
Pavir.2KG442300 Pavir.2KG445400 Pavir.2KG446200 Pavir.2KG448200 Pavir.2KG448300 Pavir.2KG450300 Pavir.2KG451800 Pavir.2KG454500 Pavir.2KG454600 Pavir.2KG454800 Pavir.2KG455400 Pavir.2KG455700 Pavir.2KG456200 Pavir.2KG456300 Pavir.2KG456500 Pavir.2KG459200 Pavir.2KG460500 Pavir.2KG460600 Pavir.2KG463400 Pavir.2KG469800 Pavir.2KG475100 Pavir.2KG481900 Pavir.2KG485700 Pavir.2KG489500 Pavir.2KG489800
Pavir.2KG491100 Pavir.2KG494400 Pavir.2KG494500 Pavir.2KG496000 Pavir.2KG497500 Pavir.2KG498600 Pavir.2KG498700 Pavir.2KG501000 Pavir.2KG502100 Pavir.2KG503100 Pavir.2KG505300 Pavir.2KG506500 Pavir.2KG506700 Pavir.2KG507600 Pavir.2KG508300 Pavir.2KG508900 Pavir.2KG511600 Pavir.2KG512000 Pavir.2KG513800 Pavir.2KG515700 Pavir.2KG516700 Pavir.2KG518900 Pavir.2KG519000 Pavir.2KG524900 Pavir.2KG525800
Pavir.2KG526200 Pavir.2KG527900 Pavir.2KG528300 Pavir.2KG530200 Pavir.2KG530500 Pavir.2KG530600 Pavir.2KG532300 Pavir.2KG534600 Pavir.2KG534700 Pavir.2KG534800 Pavir.2KG535700 Pavir.2KG537200 Pavir.2KG539800 Pavir.2KG543400 Pavir.2KG544000 Pavir.2KG546800 Pavir.2KG550000 Pavir.2KG552400 Pavir.2KG554000 Pavir.2KG555100 Pavir.2KG555200 Pavir.2KG557100 Pavir.2KG559800 Pavir.2KG566100 Pavir.2KG570100
Pavir.2KG570200 Pavir.2KG574900 Pavir.2KG575100 Pavir.2KG575200 Pavir.2KG576700 Pavir.2KG578000 Pavir.2KG578600 Pavir.2KG578900 Pavir.2KG580000 Pavir.2KG580400 Pavir.2KG586000 Pavir.2NG005100 Pavir.2NG008800 Pavir.2NG013200 Pavir.2NG020900 Pavir.2NG026900 Pavir.2NG031800 Pavir.2NG034100 Pavir.2NG037000 Pavir.2NG041700 Pavir.2NG047500 Pavir.2NG048300 Pavir.2NG049000 Pavir.2NG054800 Pavir.2NG060000
Pavir.2NG061200 Pavir.2NG061300 Pavir.2NG062300 Pavir.2NG065800 Pavir.2NG070900 Pavir.2NG075000 Pavir.2NG077300 Pavir.2NG080500 Pavir.2NG081400 Pavir.2NG085500 Pavir.2NG087900 Pavir.2NG093100 Pavir.2NG093200 Pavir.2NG093600 Pavir.2NG099500 Pavir.2NG100700 Pavir.2NG101700 Pavir.2NG103700 Pavir.2NG108100 Pavir.2NG112700 Pavir.2NG113600 Pavir.2NG114900 Pavir.2NG116700 Pavir.2NG118300 Pavir.2NG118500
Pavir.2NG119500 Pavir.2NG119600 Pavir.2NG122400 Pavir.2NG125500 Pavir.2NG126700 Pavir.2NG129700 Pavir.2NG130300 Pavir.2NG136200 Pavir.2NG137500 Pavir.2NG138600 Pavir.2NG142000 Pavir.2NG142100 Pavir.2NG154500 Pavir.2NG155800 Pavir.2NG158600 Pavir.2NG160800 Pavir.2NG161300 Pavir.2NG163400 Pavir.2NG164600 Pavir.2NG165300 Pavir.2NG168500 Pavir.2NG176400 Pavir.2NG178000 Pavir.2NG178500 Pavir.2NG181500
Pavir.2NG189100 Pavir.2NG195600 Pavir.2NG197400 Pavir.2NG198200 Pavir.2NG199400 Pavir.2NG199500 Pavir.2NG199800 Pavir.2NG201500 Pavir.2NG202800 Pavir.2NG205700 Pavir.2NG207400 Pavir.2NG210300 Pavir.2NG211300 Pavir.2NG212800 Pavir.2NG220100 Pavir.2NG222000 Pavir.2NG225900 Pavir.2NG237000 Pavir.2NG239200 Pavir.2NG240100 Pavir.2NG244200 Pavir.2NG246400 Pavir.2NG248800 Pavir.2NG252900 Pavir.2NG259500
Pavir.2NG260900 Pavir.2NG262900 Pavir.2NG264200 Pavir.2NG264800 Pavir.2NG270600 Pavir.2NG270900 Pavir.2NG275100 Pavir.2NG276600 Pavir.2NG276800 Pavir.2NG284000 Pavir.2NG284100 Pavir.2NG285800 Pavir.2NG287200 Pavir.2NG289800 Pavir.2NG293200 Pavir.2NG294200 Pavir.2NG295100 Pavir.2NG298100 Pavir.2NG306900 Pavir.2NG307100 Pavir.2NG307300 Pavir.2NG310400 Pavir.2NG314400 Pavir.2NG319100 Pavir.2NG321900
Pavir.2NG323600 Pavir.2NG327100 Pavir.2NG332100 Pavir.2NG333800 Pavir.2NG338900 Pavir.2NG339600 Pavir.2NG342100 Pavir.2NG348200 Pavir.2NG349800 Pavir.2NG349900 Pavir.2NG352400 Pavir.2NG352500 Pavir.2NG352700 Pavir.2NG355100 Pavir.2NG359900 Pavir.2NG360900 Pavir.2NG363600 Pavir.2NG372300 Pavir.2NG372400 Pavir.2NG378500 Pavir.2NG383000 Pavir.2NG384900 Pavir.2NG385000 Pavir.2NG386000 Pavir.2NG387400
Pavir.2NG389000 Pavir.2NG389700 Pavir.2NG391500 Pavir.2NG391600 Pavir.2NG391700 Pavir.2NG391800 Pavir.2NG392100 Pavir.2NG392500 Pavir.2NG393800 Pavir.2NG399600 Pavir.2NG399700 Pavir.2NG400200 Pavir.2NG404600 Pavir.2NG405400 Pavir.2NG407500 Pavir.2NG409100 Pavir.2NG410000 Pavir.2NG411800 Pavir.2NG417900 Pavir.2NG419900 Pavir.2NG420800 Pavir.2NG422000 Pavir.2NG424100 Pavir.2NG426100 Pavir.2NG429400
Pavir.2NG429600 Pavir.2NG429700 Pavir.2NG429800 Pavir.2NG431800 Pavir.2NG431900 Pavir.2NG434200 Pavir.2NG437500 Pavir.2NG438400 Pavir.2NG442900 Pavir.2NG444700 Pavir.2NG444800 Pavir.2NG445400 Pavir.2NG447600 Pavir.2NG448500 Pavir.2NG449000 Pavir.2NG449200 Pavir.2NG450500 Pavir.2NG451200 Pavir.2NG451900 Pavir.2NG452800 Pavir.2NG455100 Pavir.2NG457900 Pavir.2NG459600 Pavir.2NG461500 Pavir.2NG463400
Pavir.2NG464400 Pavir.2NG470500 Pavir.2NG477600 Pavir.2NG478000 Pavir.2NG482000 Pavir.2NG482500 Pavir.2NG483800 Pavir.2NG485700 Pavir.2NG485800 Pavir.2NG488100 Pavir.2NG488300 Pavir.2NG488400 Pavir.2NG489400 Pavir.2NG489600 Pavir.2NG490200 Pavir.2NG490400 Pavir.2NG493200 Pavir.2NG494900 Pavir.2NG495300 Pavir.2NG495400 Pavir.2NG497800 Pavir.2NG498100 Pavir.2NG499000 Pavir.2NG500400 Pavir.2NG500600
Pavir.2NG504800 Pavir.2NG509800 Pavir.2NG511400 Pavir.2NG512000 Pavir.2NG513600 Pavir.2NG513800 Pavir.2NG514200 Pavir.2NG520600 Pavir.2NG531500 Pavir.2NG533000 Pavir.2NG533400 Pavir.2NG535700 Pavir.2NG535900 Pavir.2NG540000 Pavir.2NG542100 Pavir.2NG542700 Pavir.2NG543100 Pavir.2NG543700 Pavir.2NG545200 Pavir.2NG547500 Pavir.2NG548800 Pavir.2NG548900 Pavir.2NG550600 Pavir.2NG550700 Pavir.2NG551600
Pavir.2NG551900 Pavir.2NG552700 Pavir.2NG552800 Pavir.2NG554200 Pavir.2NG556100 Pavir.2NG558700 Pavir.2NG564100 Pavir.2NG567800 Pavir.2NG567900 Pavir.2NG569300 Pavir.2NG569700 Pavir.2NG573600 Pavir.2NG574400 Pavir.2NG578200 Pavir.2NG578300 Pavir.2NG578700 Pavir.2NG579700 Pavir.2NG580500 Pavir.2NG582600 Pavir.2NG583000 Pavir.2NG586900 Pavir.2NG588300 Pavir.2NG588800 Pavir.2NG588900 Pavir.2NG590900
Pavir.2NG591100 Pavir.2NG593100 Pavir.2NG595000 Pavir.2NG595200 Pavir.2NG595500 Pavir.2NG596100 Pavir.2NG598600 Pavir.2NG599200 Pavir.2NG603500 Pavir.2NG604300 Pavir.2NG605200 Pavir.2NG605700 Pavir.2NG606700 Pavir.2NG612700 Pavir.2NG613400 Pavir.2NG616700 Pavir.2NG618800 Pavir.2NG619300 Pavir.2NG620600 Pavir.2NG622000 Pavir.2NG626800 Pavir.2NG631400 Pavir.2NG632200 Pavir.2NG632300 Pavir.2NG632800
Pavir.2NG634400 Pavir.2NG634600 Pavir.2NG636700 Pavir.2NG636800 Pavir.2NG638700 Pavir.2NG638800 Pavir.2NG640400 Pavir.2NG641800 Pavir.2NG643500 Pavir.2NG646200 Pavir.2NG647100 Pavir.2NG647200 Pavir.2NG647800 Pavir.2NG648500 Pavir.3KG001200 Pavir.3KG001700 Pavir.3KG002900 Pavir.3KG004700 Pavir.3KG006000 Pavir.3KG006800 Pavir.3KG013000 Pavir.3KG017000 Pavir.3KG017300 Pavir.3KG027800 Pavir.3KG034700
Pavir.3KG035100 Pavir.3KG042500 Pavir.3KG048600 Pavir.3KG049300 Pavir.3KG051100 Pavir.3KG051800 Pavir.3KG053200 Pavir.3KG056400 Pavir.3KG056600 Pavir.3KG056900 Pavir.3KG059400 Pavir.3KG059800 Pavir.3KG060000 Pavir.3KG061900 Pavir.3KG062600 Pavir.3KG065100 Pavir.3KG066100 Pavir.3KG074100 Pavir.3KG077600 Pavir.3KG077700 Pavir.3KG077900 Pavir.3KG078300 Pavir.3KG079800 Pavir.3KG080200 Pavir.3KG082600
Pavir.3KG084000 Pavir.3KG088700 Pavir.3KG089400 Pavir.3KG090900 Pavir.3KG093400 Pavir.3KG100400 Pavir.3KG103900 Pavir.3KG104300 Pavir.3KG105500 Pavir.3KG105800 Pavir.3KG110200 Pavir.3KG114500 Pavir.3KG117900 Pavir.3KG119400 Pavir.3KG120300 Pavir.3KG120900 Pavir.3KG122100 Pavir.3KG122200 Pavir.3KG122800 Pavir.3KG123400 Pavir.3KG124100 Pavir.3KG127300 Pavir.3KG129000 Pavir.3KG132500 Pavir.3KG139200
Pavir.3KG139700 Pavir.3KG141700 Pavir.3KG142800 Pavir.3KG145500 Pavir.3KG148200 Pavir.3KG154600 Pavir.3KG155600 Pavir.3KG156800 Pavir.3KG157000 Pavir.3KG158400 Pavir.3KG163900 Pavir.3KG168300 Pavir.3KG168500 Pavir.3KG169400 Pavir.3KG170300 Pavir.3KG172200 Pavir.3KG172500 Pavir.3KG172700 Pavir.3KG175800 Pavir.3KG178900 Pavir.3KG179700 Pavir.3KG181800 Pavir.3KG181900 Pavir.3KG182100 Pavir.3KG185600
Pavir.3KG189000 Pavir.3KG192100 Pavir.3KG192800 Pavir.3KG196600 Pavir.3KG197400 Pavir.3KG198700 Pavir.3KG204600 Pavir.3KG207100 Pavir.3KG207900 Pavir.3KG208500 Pavir.3KG209800 Pavir.3KG211700 Pavir.3KG213100 Pavir.3KG213800 Pavir.3KG213900 Pavir.3KG214800 Pavir.3KG222300 Pavir.3KG225100 Pavir.3KG229600 Pavir.3KG229700 Pavir.3KG231400 Pavir.3KG231600 Pavir.3KG232300 Pavir.3KG244900 Pavir.3KG252800
Pavir.3KG253500 Pavir.3KG253600 Pavir.3KG255200 Pavir.3KG255800 Pavir.3KG256500 Pavir.3KG256800 Pavir.3KG261200 Pavir.3KG263100 Pavir.3KG265500 Pavir.3KG268700 Pavir.3KG270800 Pavir.3KG274700 Pavir.3KG274800 Pavir.3KG275500 Pavir.3KG275600 Pavir.3KG276400 Pavir.3KG276600 Pavir.3KG279500 Pavir.3KG283600 Pavir.3KG289200 Pavir.3KG289600 Pavir.3KG289700 Pavir.3KG290000 Pavir.3KG290400 Pavir.3KG290500
Pavir.3KG290700 Pavir.3KG290800 Pavir.3KG294000 Pavir.3KG294700 Pavir.3KG294800 Pavir.3KG295900 Pavir.3KG296000 Pavir.3KG296400 Pavir.3KG296700 Pavir.3KG298100 Pavir.3KG299200 Pavir.3KG301400 Pavir.3KG301700 Pavir.3KG301800 Pavir.3KG302900 Pavir.3KG306100 Pavir.3KG307800 Pavir.3KG308400 Pavir.3KG308500 Pavir.3KG309700 Pavir.3KG309800 Pavir.3KG311000 Pavir.3KG311100 Pavir.3KG311500 Pavir.3KG312200
Pavir.3KG312700 Pavir.3KG317200 Pavir.3KG317400 Pavir.3KG320500 Pavir.3KG321100 Pavir.3KG321200 Pavir.3KG321500 Pavir.3KG322900 Pavir.3KG323900 Pavir.3KG324000 Pavir.3KG324100 Pavir.3KG330400 Pavir.3KG333900 Pavir.3KG334500 Pavir.3KG336100 Pavir.3KG338100 Pavir.3KG338700 Pavir.3KG339600 Pavir.3KG340100 Pavir.3KG343100 Pavir.3KG343300 Pavir.3KG347900 Pavir.3KG349000 Pavir.3KG352900 Pavir.3KG355500
Pavir.3KG356600 Pavir.3KG357000 Pavir.3KG358600 Pavir.3KG366600 Pavir.3KG367800 Pavir.3KG371500 Pavir.3KG374200 Pavir.3KG375100 Pavir.3KG379100 Pavir.3KG383700 Pavir.3KG394000 Pavir.3KG396300 Pavir.3KG397400 Pavir.3KG397900 Pavir.3KG404700 Pavir.3KG405900 Pavir.3KG408300 Pavir.3KG413500 Pavir.3KG416000 Pavir.3KG417800 Pavir.3KG423500 Pavir.3KG425900 Pavir.3KG430400 Pavir.3KG430800 Pavir.3KG430900
Pavir.3KG431700 Pavir.3KG433700 Pavir.3KG434600 Pavir.3KG436400 Pavir.3KG442600 Pavir.3KG442900 Pavir.3KG443300 Pavir.3KG443400 Pavir.3KG445000 Pavir.3KG446800 Pavir.3KG448400 Pavir.3KG449400 Pavir.3KG453000 Pavir.3KG453100 Pavir.3KG453500 Pavir.3KG456000 Pavir.3KG457800 Pavir.3KG457900 Pavir.3KG458500 Pavir.3KG458600 Pavir.3KG460200 Pavir.3KG460300 Pavir.3KG461800 Pavir.3KG464900 Pavir.3KG468900
Pavir.3KG469000 Pavir.3KG471100 Pavir.3KG477100 Pavir.3KG477200 Pavir.3KG478300 Pavir.3KG483100 Pavir.3KG486600 Pavir.3KG487300 Pavir.3KG487700 Pavir.3KG489700 Pavir.3KG490300 Pavir.3KG493500 Pavir.3KG495200 Pavir.3KG496500 Pavir.3KG498200 Pavir.3KG499000 Pavir.3KG499800 Pavir.3KG504700 Pavir.3KG507000 Pavir.3KG507100 Pavir.3KG513100 Pavir.3KG513200 Pavir.3KG513800 Pavir.3KG514200 Pavir.3KG514500
Pavir.3KG514800 Pavir.3KG515300 Pavir.3KG517400 Pavir.3KG519900 Pavir.3KG520900 Pavir.3KG522000 Pavir.3KG522100 Pavir.3KG522900 Pavir.3KG524100 Pavir.3KG524500 Pavir.3KG524800 Pavir.3KG525200 Pavir.3KG525300 Pavir.3KG525700 Pavir.3KG527300 Pavir.3KG528200 Pavir.3KG528300 Pavir.3KG529300 Pavir.3KG529900 Pavir.3KG532900 Pavir.3KG533800 Pavir.3KG535400 Pavir.3KG535500 Pavir.3KG537500 Pavir.3KG537700
Pavir.3KG537800 Pavir.3KG539900 Pavir.3KG542800 Pavir.3KG543000 Pavir.3KG544100 Pavir.3KG546800 Pavir.3KG548600 Pavir.3KG548900 Pavir.3KG549100 Pavir.3KG549600 Pavir.3KG551200 Pavir.3KG551900 Pavir.3KG552500 Pavir.3KG554200 Pavir.3KG557400 Pavir.3KG559500 Pavir.3KG559600 Pavir.3KG559700 Pavir.3KG568800 Pavir.3KG571700 Pavir.3NG001100 Pavir.3NG002000 Pavir.3NG003500 Pavir.3NG008600 Pavir.3NG020300
Pavir.3NG020500 Pavir.3NG021000 Pavir.3NG023200 Pavir.3NG026800 Pavir.3NG027600 Pavir.3NG045800 Pavir.3NG046100 Pavir.3NG050900 Pavir.3NG051700 Pavir.3NG052800 Pavir.3NG053000 Pavir.3NG053400 Pavir.3NG059300 Pavir.3NG065200 Pavir.3NG067200 Pavir.3NG071500 Pavir.3NG072700 Pavir.3NG073300 Pavir.3NG073400 Pavir.3NG074300 Pavir.3NG077500 Pavir.3NG079700 Pavir.3NG081500 Pavir.3NG083000 Pavir.3NG084500
Pavir.3NG093000 Pavir.3NG098300 Pavir.3NG100500 Pavir.3NG111400 Pavir.3NG113900 Pavir.3NG117000 Pavir.3NG117600 Pavir.3NG120100 Pavir.3NG120700 Pavir.3NG122200 Pavir.3NG123700 Pavir.3NG135200 Pavir.3NG135900 Pavir.3NG137500 Pavir.3NG138200 Pavir.3NG138900 Pavir.3NG142000 Pavir.3NG144800 Pavir.3NG145100 Pavir.3NG146100 Pavir.3NG147500 Pavir.3NG148900 Pavir.3NG153300 Pavir.3NG154200 Pavir.3NG159300
Pavir.3NG163400 Pavir.3NG169800 Pavir.3NG172800 Pavir.3NG176100 Pavir.3NG183000 Pavir.3NG185400 Pavir.3NG185500 Pavir.3NG186100 Pavir.3NG186200 Pavir.3NG187000 Pavir.3NG187100 Pavir.3NG188300 Pavir.3NG188400 Pavir.3NG195000 Pavir.3NG198400 Pavir.3NG198700 Pavir.3NG198800 Pavir.3NG202700 Pavir.3NG202800 Pavir.3NG206000 Pavir.3NG208300 Pavir.3NG211700 Pavir.3NG212300 Pavir.3NG213100 Pavir.3NG216100
Pavir.3NG220900 Pavir.3NG222100 Pavir.3NG222200 Pavir.3NG223900 Pavir.3NG225900 Pavir.3NG226000 Pavir.3NG226500 Pavir.3NG226600 Pavir.3NG227300 Pavir.3NG233100 Pavir.3NG233300 Pavir.3NG234100 Pavir.3NG234700 Pavir.3NG240400 Pavir.3NG241200 Pavir.3NG241800 Pavir.3NG244400 Pavir.3NG247800 Pavir.3NG249500 Pavir.3NG255100 Pavir.3NG255700 Pavir.3NG261800 Pavir.3NG272700 Pavir.3NG273700 Pavir.3NG276500
Pavir.3NG276900 Pavir.3NG277000 Pavir.3NG280500 Pavir.3NG281900 Pavir.3NG282700 Pavir.3NG283100 Pavir.3NG283500 Pavir.3NG284600 Pavir.3NG286500 Pavir.3NG286700 Pavir.3NG287700 Pavir.3NG288200 Pavir.3NG290200 Pavir.3NG292300 Pavir.3NG294500 Pavir.3NG300300 Pavir.3NG301700 Pavir.3NG304100 Pavir.3NG305900 Pavir.3NG306000 Pavir.3NG309600 Pavir.3NG309900 Pavir.3NG314400 Pavir.3NG314500 Pavir.4KG002900
Pavir.4KG003000 Pavir.4KG015700 Pavir.4KG016100 Pavir.4KG018000 Pavir.4KG019400 Pavir.4KG020200 Pavir.4KG020800 Pavir.4KG022400 Pavir.4KG022500 Pavir.4KG024400 Pavir.4KG029000 Pavir.4KG030200 Pavir.4KG032300 Pavir.4KG036900 Pavir.4KG043200 Pavir.4KG043600 Pavir.4KG045200 Pavir.4KG053900 Pavir.4KG057400 Pavir.4KG062100 Pavir.4KG063800 Pavir.4KG067200 Pavir.4KG067300 Pavir.4KG068500 Pavir.4KG071900
Pavir.4KG074400 Pavir.4KG077000 Pavir.4KG077900 Pavir.4KG079300 Pavir.4KG083500 Pavir.4KG083600 Pavir.4KG084600 Pavir.4KG084900 Pavir.4KG090000 Pavir.4KG092900 Pavir.4KG094300 Pavir.4KG094400 Pavir.4KG094900 Pavir.4KG097000 Pavir.4KG097100 Pavir.4KG097500 Pavir.4KG099000 Pavir.4KG101000 Pavir.4KG107600 Pavir.4KG108600 Pavir.4KG113600 Pavir.4KG117600 Pavir.4KG124400 Pavir.4KG133700 Pavir.4KG138900
Pavir.4KG150700 Pavir.4KG152400 Pavir.4KG152600 Pavir.4KG154100 Pavir.4KG156000 Pavir.4KG157900 Pavir.4KG158900 Pavir.4KG159100 Pavir.4KG163300 Pavir.4KG163500 Pavir.4KG171600 Pavir.4KG172100 Pavir.4KG173000 Pavir.4KG179200 Pavir.4KG179300 Pavir.4KG183700 Pavir.4KG184100 Pavir.4KG184900 Pavir.4KG192600 Pavir.4KG192900 Pavir.4KG195500 Pavir.4KG196000 Pavir.4KG199400 Pavir.4KG205600 Pavir.4KG215800
Pavir.4KG215900 Pavir.4KG221300 Pavir.4KG222200 Pavir.4KG225700 Pavir.4KG229700 Pavir.4KG234200 Pavir.4KG239600 Pavir.4KG241900 Pavir.4KG246400 Pavir.4KG247500 Pavir.4KG248300 Pavir.4KG253000 Pavir.4KG253900 Pavir.4KG254000 Pavir.4KG255200 Pavir.4KG257500 Pavir.4KG257900 Pavir.4KG264900 Pavir.4KG266100 Pavir.4KG267800 Pavir.4KG269200 Pavir.4KG271300 Pavir.4KG279600 Pavir.4KG280900 Pavir.4KG283100
Pavir.4KG284300 Pavir.4KG285300 Pavir.4KG287700 Pavir.4KG289800 Pavir.4KG290500 Pavir.4KG294700 Pavir.4KG298200 Pavir.4KG304800 Pavir.4KG305600 Pavir.4KG307300 Pavir.4KG308300 Pavir.4KG309500 Pavir.4KG313100 Pavir.4KG316400 Pavir.4KG317300 Pavir.4KG317600 Pavir.4KG320100 Pavir.4KG321100 Pavir.4KG324000 Pavir.4KG324300 Pavir.4KG325000 Pavir.4KG327300 Pavir.4KG330300 Pavir.4KG333300 Pavir.4KG333900
Pavir.4KG338200 Pavir.4KG343600 Pavir.4KG344100 Pavir.4KG344200 Pavir.4KG344800 Pavir.4KG344900 Pavir.4KG348400 Pavir.4KG349700 Pavir.4KG350100 Pavir.4KG352900 Pavir.4KG354800 Pavir.4KG356400 Pavir.4KG357300 Pavir.4KG360000 Pavir.4KG361500 Pavir.4KG362300 Pavir.4KG362700 Pavir.4KG364600 Pavir.4KG366900 Pavir.4KG369500 Pavir.4KG373600 Pavir.4KG374000 Pavir.4KG374300 Pavir.4KG374700 Pavir.4KG375500
Pavir.4KG383200 Pavir.4KG385400 Pavir.4KG385600 Pavir.4KG385700 Pavir.4KG386800 Pavir.4KG387700 Pavir.4KG388000 Pavir.4KG389000 Pavir.4KG389200 Pavir.4KG389700 Pavir.4KG391000 Pavir.4KG392100 Pavir.4KG395600 Pavir.4KG404500 Pavir.4KG404600 Pavir.4KG405500 Pavir.4KG407000 Pavir.4NG001100 Pavir.4NG003500 Pavir.4NG003600 Pavir.4NG007000 Pavir.4NG007800 Pavir.4NG014400 Pavir.4NG019600 Pavir.4NG020300
Pavir.4NG020800 Pavir.4NG020900 Pavir.4NG023300 Pavir.4NG023800 Pavir.4NG027700 Pavir.4NG028800 Pavir.4NG030500 Pavir.4NG030600 Pavir.4NG031000 Pavir.4NG033600 Pavir.4NG037900 Pavir.4NG039100 Pavir.4NG039200 Pavir.4NG041600 Pavir.4NG043000 Pavir.4NG048700 Pavir.4NG049100 Pavir.4NG057100 Pavir.4NG060000 Pavir.4NG060200 Pavir.4NG062500 Pavir.4NG063900 Pavir.4NG065500 Pavir.4NG067300 Pavir.4NG070100
Pavir.4NG072700 Pavir.4NG073200 Pavir.4NG073300 Pavir.4NG074700 Pavir.4NG075700 Pavir.4NG079100 Pavir.4NG079200 Pavir.4NG079700 Pavir.4NG079800 Pavir.4NG082200 Pavir.4NG082400 Pavir.4NG086200 Pavir.4NG087100 Pavir.4NG089200 Pavir.4NG090400 Pavir.4NG094000 Pavir.4NG094700 Pavir.4NG102900 Pavir.4NG104000 Pavir.4NG104100 Pavir.4NG108600 Pavir.4NG110100 Pavir.4NG111500 Pavir.4NG116800 Pavir.4NG119900
Pavir.4NG120300 Pavir.4NG121900 Pavir.4NG123700 Pavir.4NG131100 Pavir.4NG132100 Pavir.4NG133700 Pavir.4NG135500 Pavir.4NG137400 Pavir.4NG137500 Pavir.4NG146700 Pavir.4NG149300 Pavir.4NG165100 Pavir.4NG165200 Pavir.4NG169400 Pavir.4NG171700 Pavir.4NG173900 Pavir.4NG175100 Pavir.4NG176700 Pavir.4NG178800 Pavir.4NG181100 Pavir.4NG181200 Pavir.4NG181600 Pavir.4NG181700 Pavir.4NG182700 Pavir.4NG183000
Pavir.4NG184000 Pavir.4NG186200 Pavir.4NG187300 Pavir.4NG187700 Pavir.4NG187900 Pavir.4NG189400 Pavir.4NG190500 Pavir.4NG196400 Pavir.4NG197800 Pavir.4NG202200 Pavir.4NG202800 Pavir.4NG203800 Pavir.4NG205300 Pavir.4NG210000 Pavir.4NG212200 Pavir.4NG212700 Pavir.4NG212900 Pavir.4NG233200 Pavir.4NG239500 Pavir.4NG239600 Pavir.4NG240300 Pavir.4NG240900 Pavir.4NG243800 Pavir.4NG245900 Pavir.4NG247200
